Pathway: Arginine biosynthesis - Luteitalea pratensis
KEGG pathway abac00220
Organism: Luteitalea pratensis (Prokaryotes > Bacteria > Acidobacteriota > Luteitalea)
Derived from the reference map by orthology, which does not show that the pathway is active here.
Class: Metabolism > Amino acid metabolism

[Ornithine biosynthesis, glutamate => ornithine (module M00028, complete in this genome)]
1) L-Glutamate => N-Acetyl-L-glutamate. Acetyl-CoA + L-Glutamate <=> CoA + N-Acetyl-L-glutamate (R00259, EC 2.3.1.1). Catalysed by amino-acid N-acetyltransferase: argA_1 (LuPra_00728); glutamate N-acetyltransferase / amino-acid N-acetyltransferase: argJ (LuPra_00727).
2) N-Acetyl-L-glutamate => N-Acetyl-L-glutamate 5-phosphate. ATP + N-Acetyl-L-glutamate <=> ADP + N-Acetyl-L-glutamate 5-phosphate (R02649, EC 2.7.2.8). Catalysed by acetylglutamate kinase: argB (LuPra_00730).
3) N-Acetyl-L-glutamate 5-phosphate => N-Acetyl-L-glutamate 5-semialdehyde. N-Acetyl-L-glutamate 5-semialdehyde + Orthophosphate + NADP+ <=> N-Acetyl-L-glutamate 5-phosphate + NADPH + H+ (R03443, EC 1.2.1.38). Catalysed by N-acetyl-gamma-glutamyl-phosphate reductase: argC (LuPra_00731).
4) N-Acetyl-L-glutamate 5-semialdehyde => N-Acetylornithine. N-Acetylornithine + 2-Oxoglutarate <=> N-Acetyl-L-glutamate 5-semialdehyde + L-Glutamate (R02283, EC 2.6.1.11). Catalysed by acetylornithine/N-succinyldiaminopimelate aminotransferase: argD (LuPra_00729).
5) N-Acetylornithine => L-Ornithine. N-Acetylornithine + H2O <=> Acetate + L-Ornithine (R00669, EC 3.5.1.16). Catalysed by acetylornithine deacetylase: argE_1 (LuPra_05595), argE_2 (LuPra_05718). Alternatively: N-Acetylornithine + L-Glutamate <=> L-Ornithine + N-Acetyl-L-glutamate (R02282, EC 2.3.1.35). Catalysed by glutamate N-acetyltransferase / amino-acid N-acetyltransferase: argJ.

[Arginine biosynthesis, ornithine => arginine (module M00844, complete in this genome)]
1) Carbamoyl phosphate + L-Ornithine => L-Citrulline. Carbamoyl phosphate + L-Ornithine <=> Orthophosphate + L-Citrulline (R01398, EC 2.1.3.3). Catalysed by ornithine carbamoyltransferase: argF (LuPra_00726).
2) L-Citrulline + L-Aspartate => N-(L-Arginino)succinate. ATP + L-Citrulline + L-Aspartate <=> AMP + Diphosphate + N-(L-Arginino)succinate (R01954, EC 6.3.4.5). Catalysed by argininosuccinate synthase: argG_1 (LuPra_00733), argG_2 (LuPra_05410).
3) N-(L-Arginino)succinate => L-Arginine + Fumarate. N-(L-Arginino)succinate <=> Fumarate + L-Arginine (R01086, EC 4.3.2.1). Catalysed by argininosuccinate lyase: argH1 (LuPra_00466), argH (LuPra_00734).

[Ornithine-ammonia cycle (module M00978, partly present)]
1) Ammonia => L-Glutamine. ATP + L-Glutamate + Ammonia <=> ADP + Orthophosphate + L-Glutamine (R00253, EC 6.3.1.2). Catalysed by glutamine synthetase: glnA_1 (LuPra_03568), glnA_2 (LuPra_06186).
2) L-Glutamine => Carbamoyl phosphate. 2 ATP + L-Glutamine + HCO3- + H2O <=> 2 ADP + Orthophosphate + L-Glutamate + Carbamoyl phosphate (R00575, EC 6.3.5.5). Catalysed by carbamoyl-phosphate synthase large subunit: LuPra_03623, carB (LuPra_04383); carbamoyl-phosphate synthase small subunit: carA (LuPra_04384).
3) Carbamoyl phosphate => L-Citrulline. Reaction R01398 (argF), as in step 1 of module M00844.
4) L-Citrulline => N-(L-Arginino)succinate. Reaction R01954 (argG_1, argG_2), as in step 2 of module M00844.
5) N-(L-Arginino)succinate => L-Arginine. Reaction R01086 (argH1, argH), as in step 3 of module M00844.
6) L-Arginine => CO2 + Ammonia. Reaction R13308. No gene is listed for this step.

[Further reactions]
* N-Acetyl-L-citrulline => L-Citrulline. N-Acetyl-L-citrulline + H2O <=> Acetate + L-Citrulline (R09107, EC 3.5.1.16). Catalysed by acetylornithine deacetylase: argE_1, argE_2.
* L-Arginine => L-Ornithine + Urea. L-Arginine + H2O <=> L-Ornithine + Urea (R00551, EC 3.5.3.1). Catalysed by arginase: rocF_1 (LuPra_00015), rocF_2 (LuPra_03873).
* L-Glutamate <=> Ammonia. L-Glutamate + NAD+ + H2O <=> 2-Oxoglutarate + Ammonia + NADH + H+ (R00243, EC 1.4.1.2). Catalysed by glutamate dehydrogenase: gdhB_3 (LuPra_05671).
* L-Glutamine => Ammonia. L-Glutamine + H2O <=> L-Glutamate + Ammonia (R00256, EC 3.5.1.2, 6.3.5.5). Catalysed by glutaminase: glsA1 (LuPra_04344); carbamoyl-phosphate synthase large subunit: LuPra_03623, carB; carbamoyl-phosphate synthase small subunit: carA; phosphoribosylformylglycinamidine synthase subunit PurQ / glutaminase: purQ (LuPra_00540).
* 2-Oxoglutarate => L-Glutamate. L-Alanine + 2-Oxoglutarate <=> Pyruvate + L-Glutamate (R00258, EC 2.6.1.2). Catalysed by alanine-synthesizing transaminase: alaA_2 (LuPra_06198).
* 2-Oxoglutarate => L-Glutamate. L-Aspartate + 2-Oxoglutarate <=> Oxaloacetate + L-Glutamate (R00355, EC 2.6.1.1). Catalysed by aspartate aminotransferase: LuPra_03702.

[Compounds on the reference map, across all species]
CO2; Ammonia; L-Glutamate; 2-Oxoglutarate; L-Aspartate; L-Arginine; L-Glutamine; L-Ornithine; Urea; Fumarate; Carbamoyl phosphate; L-Citrulline; N-Acetylornithine; N-Acetyl-L-glutamate; Urea-1-carboxylate; N-Acetyl-L-glutamate 5-semialdehyde; N-(L-Arginino)succinate; N-Acetyl-L-glutamate 5-phosphate; N-Acetyl-L-citrulline; LysW-L-glutamate; LysW-L-glutamyl 5-phosphate; LysW-L-glutamate 5-semialdehyde; LysW-L-ornithine

[Modules complete in this genome]
* Ornithine biosynthesis, glutamate => ornithine (M00028)
* Arginine biosynthesis, ornithine => arginine (M00844)

[Related pathways]
* Citrate cycle (TCA cycle); Pyrimidine metabolism; Alanine, aspartate and glutamate metabolism; Arginine and proline metabolism; D-Amino acid metabolism; Nitrogen metabolism
